GDP-L-fucose biosynthesis via de novo pathway in Tetraodon nigroviridis

Class: Nucleotide-sugar biosynthesis. Proteins placed by automatic annotation (unreviewed entries).

Sub-pathway: GDP-L-fucose from GDP-alpha-D-mannose
Step 1 of 2: GDP-mannose 4,6-dehydratase (EC 4.2.1.47). Genes: ENSTNIG00000008225.1 (H3CS21)
  GDP-alpha-D-mannose = GDP-4-dehydro-alpha-D-rhamnose + H2O [RHEA:23820]

Not placed at a step:
Other members. Genes: ENSTNIG00000008228.1 (H3CS24), ENSTNIG00000008230.1 (H3CS26)
